A KEGG organism pathway
Organism: Serpentinimonas maccroryi (Prokaryotes > Bacteria > Betaproteobacteria > Serpentinimonas)
The steps and any description are KEGG's general ones. This genome's genes are matched to them by orthology.

[Reactions]
* L-Tyrosine <=> 3-(4-Hydroxyphenyl)pyruvate. L-Tyrosine + 2-Oxoglutarate <=> 3-(4-Hydroxyphenyl)pyruvate + L-Glutamate (R00734, EC 2.6.1.57, 2.6.1.9). Catalysed by histidinol-phosphate aminotransferase: SMCB_0330, hisC (SMCB_1852); aromatic-amino-acid transaminase: aspC (SMCB_1265).
* Prephenate => 3-(4-Hydroxyphenyl)pyruvate. Prephenate + NAD+ <=> 3-(4-Hydroxyphenyl)pyruvate + CO2 + NADH + H+ (R01728, EC 1.3.1.12). Catalysed by prephenate dehydrogenase: SMCB_0733.

Name of this pathway: Novobiocin biosynthesis - Serpentinimonas maccroryi
KEGG pathway cbab00401
Class: Metabolism > Biosynthesis of other secondary metabolites
